Glycogen metabolism in Rynchops niger

Class: Glycan biosynthesis. Proteins placed by automatic annotation (unreviewed entries).

Other members. Genes: Phka1 (RYNNIG_R12739, A0A7L1JRL3), Phkb (RYNNIG_R09230, A0A7L1JXU1), Phka2 (RYNNIG_R05325, A0A7L1K0D3)
